Organism: Flavobacterium laiguense. Proteins placed by automatic annotation (unreviewed entries).

Sub-pathway: CMP-3-deoxy-D-manno-octulosonate from 3-deoxy-D-manno-octulosonate and CTP
Step 1 of 1: 3-deoxy-manno-octulosonate cytidylyltransferase (EC 2.7.7.38). Genes: kdsB (DB891_09695, A0A2U1JVD4)
  3-deoxy-alpha-D-manno-oct-2-ulosonate + CTP = CMP-3-deoxy-beta-D-manno-octulosonate + diphosphate [RHEA:23448]

Pathway: CMP-3-deoxy-D-manno-octulosonate biosynthesis (nucleotide-sugar biosynthesis) in Flavobacterium laiguense.
